One subsystem of EMBL GEMs Longispora albida DSM 44784, a genome-scale metabolic model of Longispora albida DSM 44784: 3 reactions and 1 gene.
The model file names no subsystems; reactions are grouped by the subsystem or pathway that their identifiers have in BiGG, VMH, KEGG or MetaCyc, so a group may be only a fragment of its pathway.

1. Galactose 1 phosphate uridylyltransferase, EC 2.7.7.64
   Alpha-D-Galactose 1-phosphate + H+ + UTP <-> Diphosphate + UDPgalactose  (cytosol)
   Genes: WP_018347891.1

2. Beta-glucuronidase (tryptophanyl)
   H2O + Tryptophanyl-beta-D-glucuronide -> D-Glucuronate + H+ + L-Tryptophan  (cytosol)

3. Glucuronosyltransferase (tryptophanyl)
   L-Tryptophan + UDP-D-glucuronate <-> UDP + Tryptophanyl-beta-D-glucuronide  (cytosol)

Subsystem: Galactose metabolism